Organism: Camelina sativa
Source: PlantRegMap
Method: promoter motif matches that lie in conserved elements or pass the FunTFBS conservation filter

Targets with a functional binding site (FunTFBS) (109):
Csa00555s110, Csa01g010390, Csa01g018270, Csa01g020580, Csa01g027750, Csa01g031600, Csa01g044540, Csa01g044550, Csa02g020440, Csa02g067880, Csa02g067890, Csa03g030940, Csa03g034870, Csa03g034880, Csa03g059500, Csa04g036390, Csa04g044360, Csa04g046810, Csa04g049000, Csa04g051130, Csa04g057740, Csa04g062500, Csa05g009340, Csa05g009660, Csa05g014140,
Csa05g016290, Csa05g018600, Csa05g034590, Csa05g034600, Csa05g092130, Csa06g010010, Csa06g024740, Csa06g028170, Csa06g033670, Csa06g043100, Csa07g003970, Csa07g004180, Csa07g014850, Csa07g014860, Csa07g014870, Csa07g014880, Csa07g034500, Csa07g057580, Csa07g058070, Csa07g060230, Csa08g005120, Csa08g005910, Csa08g043470, Csa09g020060, Csa09g055770,
Csa09g093220, Csa10g004450, Csa10g018850, Csa10g024910, Csa10g028690, Csa10g030550, Csa11g005010, Csa11g014070, Csa11g014080, Csa11g020570, Csa11g028120, Csa11g064550, Csa11g089110, Csa11g090030, Csa11g090040, Csa11g094780, Csa11g094790, Csa11g103200, Csa12g004690, Csa12g017960, Csa12g017970, Csa12g030200, Csa12g042350, Csa13g015840, Csa13g019610,
Csa13g022020, Csa14g020790, Csa14g035260, Csa14g039420, Csa14g039430, Csa14g061770, Csa15g007590, Csa15g011000, Csa15g020240, Csa15g024150, Csa15g055460, Csa16g003990, Csa16g004170, Csa16g028890, Csa16g031560, Csa16g048120, Csa16g055760, Csa16g056860, Csa17g009920, Csa17g035880, Csa17g037470, Csa17g060940, Csa17g060950, Csa17g088170, Csa17g092510,
Csa18g002590, Csa18g028400, Csa18g034310, Csa18g034320, Csa19g020590, Csa19g022430, Csa19g025020, Csa19g033640, Csa20g012360

Regulon: Csa10g027420 targets
